Glycerol degradation via glycerol kinase pathway in Chitinophaga eiseniae

Class: Polyol metabolism. Proteins placed by automatic annotation (unreviewed entries).

Sub-pathway: sn-glycerol 3-phosphate from glycerol
Step 1 of 1: glycerol kinase (EC 2.7.1.30). Genes: glpK (SAMN04488128_101334, A0A1T4KW36), glpK (SAMN04488128_106226, A0A1T4TT79), glpK (HGH91_24690, A0A847SUE4)
  glycerol + ATP = sn-glycerol 3-phosphate + ADP + H(+) [RHEA:21644]
